Organism: Candidatus Dojkabacteria bacterium, genome GCA_025999155.1 (Other_Bacteria); 1 of 8 orthologous groups of one pathway present.

- UbiE, Ubiquinone/menaquinone biosynthesis C-methylase UbiE/MenG (COG2226): KatS3mg084_0151 (BDQ04633.1, 264 aa)
Not found in this genome: CypX (COG2124), BioW (COG1424), BioF (COG0156), BioA (COG0161), BioD (COG0132), BioB (COG0502), BirA2 (COG0340)

Pathway or system: Biotin biosynthesis.
